Organism: Dictyostelium discoideum

Inferred computationally, by protein orthology, from the curated human pathway; names of forms and residue numbers follow that pathway's proteins.

Steps, following the curated links (steps without a link are placed after those that make their inputs), forming a cycle whose starting point here is arbitrary:

Step 1. Reducing equivalents from beta-oxidation of fatty acids transfer to ETF
Inputs: FADH2 + ETF:FAD
Outputs: ETF:FADH2 + FAD
Compartment: mitochondrial matrix
Catalyst: ETF:FAD, electron transfer activity
Where:
  ETF:FAD = complex of ETFB, etfa, AMP, FAD
  ETF:FADH2 = complex of ETFB, etfa, AMP, FADH2
Evidence (PubMed): 10327278
Leads to: step 2

Step 2. Transfer of electrons from ETF to ubiquinone by ETF-QO
Inputs: ETF:FADH2 [mitochondrial matrix] + CoQ [mitochondrial inner membrane]
Outputs: CoQH2 [mitochondrial inner membrane] + H+ [mitochondrial matrix] + ETF:FAD [mitochondrial matrix]
Catalyst: ETFDH [mitochondrial inner membrane], electron-transferring-flavoprotein dehydrogenase activity (EC 1.5.5.1)
Where:
  CoQ = coenzyme Q10
  CoQH2 = ubiquinol-10
Evidence (PubMed): 1327877, 4288886
Leads to: step 3, step 1

Step 3. Electron transfer from ubiquinol to cytochrome c of complex III
Inputs: 2 CoQH2 [mitochondrial inner membrane] + 2 Cytochrome c (oxidised) (cytC) [mitochondrial inner membrane] + 2 H+ [mitochondrial matrix] + 2 CoQ [mitochondrial inner membrane]
Outputs: 2 CoQH2 [mitochondrial inner membrane] + 2 Cytochrome c (reduced) (cytC) [mitochondrial inner membrane] + 4 H+ [mitochondrial intermembrane space] + 2 CoQ [mitochondrial inner membrane]
Catalyst: Cytochrome c reductase [mitochondrial inner membrane], quinol-cytochrome-c reductase activity (active unit: Complex III catalytic core) (EC 7.1.1.8)
Where:
  Cytochrome c (oxidised) (cytC): with heme-bis-L-cysteine at 15, heme-bis-L-cysteine at 18
  Cytochrome c (reduced) (cytC): with heme-bis-L-cysteine at 15, heme-bis-L-cysteine at 18
  Cytochrome c reductase = complex of 2 Complex III monomer
  Complex III monomer = complex of UQCRH, UQCRQ (DDB_G0280569), Homologues of UQCRC2, UQCR10 (DDB_G0283669), Ghost homologue of UQCR11, UQCRB (DDB_G0286171), UQCRC1 (mppB), Complex III catalytic core
  Homologues of UQCRC2 = any of mppA2(15-453), mppA1
  Complex III catalytic core = complex of Cytochrome b-heme complex, CYC1:heme c, holo-UQCRFS1(79-274)
  Cytochrome b-heme complex = complex of MT-CYB (cytB), 2 heme b
  CYC1:heme c = complex of CYC1, heme c
  heme c = ferroheme c(2-)
  holo-UQCRFS1(79-274) = complex of ucr(79-274), 2Fe-2S
Evidence (PubMed): 239860, 186667
Leads to: step 2
Leads on, in another pathway, to: AAC1 imports a proton

Step 4. HCCS inserts heme into cytochrome c
Inputs: apo-CYCS (cytC) + heme b
Outputs: Cytochrome c (reduced) (cytC)
Compartment: mitochondrial inner membrane
Catalyst: cchl, holocytochrome-c synthase activity (EC 4.4.1.17)
Evidence (PubMed): 17033964, 23150584

Genes (sub-pathways included) (35): DDB_G0280569, DDB_G0280889, DDB_G0283003, DDB_G0283669, DDB_G0286171, aatA, cchl, cyc1, cytB, cytC, etfa, etfb, etfdh, fxn, lyrm4, lyrm7, mcfO, mdhA, mhsp70, midA, mppA1, mppA2, mppB, nad11, nad7, nad9, ndufa9, ndufs7, ndufs8, ndufv1, ndufv2, nfs1, nubpl, ucr, uqcrh

Name of the pathway: Respiratory electron transport
Reactome R-DDI-611105; GO: respiratory electron transport chain (GO:0022904)

Part of: Aerobic respiration and respiratory electron transport
Contains the pathways:
- Complex III assembly
- Complex I biogenesis
- Malate-aspartate shuttle

Evidence (PubMed): 10647174, 2862839